Organism: Zea mays HP301
Source: MaizeGDB_E2P2_HP301 E2P2 pathway table (computationally predicted pathway/genome database)

Reaction steps:
1. arsenous acid + an oxidized electron carrier + H2O <=> arsenate + a reduced two electron carrier + 2 H+ (EC 1.20.99.1)
   enzyme: arsenate reductase (donor), encoded by Zm00027ab026130, Zm00027ab026140, Zm00027ab399020

Genes (3): Zm00027ab026130, Zm00027ab026140, Zm00027ab399020

The pathway described above is: arsenate reduction (respiratory)

Identifier: PWY-4601
Pathway class: Anaerobic Respiration
Expected taxonomic range: Bacteria
